L-leucine biosynthesis in Candidatus Kryptobacter tengchongensis

Class: Amino-acid biosynthesis. Proteins placed by automatic annotation (unreviewed entries).

Sub-pathway: L-leucine from 3-methyl-2-oxobutanoate
Step 4 of 4: branched-chain-amino-acid transaminase (EC 2.6.1.42). Genes: ilvE (JGI24_00346, A0A656D4L5)
  L-valine + 2-oxoglutarate = 3-methyl-2-oxobutanoate + L-glutamate [RHEA:24813]
  L-leucine + 2-oxoglutarate = 4-methyl-2-oxopentanoate + L-glutamate [RHEA:18321]
  L-isoleucine + 2-oxoglutarate = (S)-3-methyl-2-oxopentanoate + L-glutamate [RHEA:24801]
